L-lysine degradation via saccharopine pathway in Zooshikella ganghwensis

Class: Amino-acid degradation. Proteins placed by automatic annotation (unreviewed entries).

Sub-pathway: glutaryl-CoA from L-lysine
Step 6 of 6: dihydrolipoyllysine-residue succinyltransferase (EC 2.3.1.61). Genes: B9G39_10200 (A0A4P9VKK9)
  N(6)-[(R)-dihydrolipoyl]-L-lysyl-[protein] + succinyl-CoA = N(6)-[(R)-S(8)-succinyldihydrolipoyl]-L-lysyl-[protein] + CoA [RHEA:15213]
